Arginine and proline metabolism in Methanococcus maripaludis C7
Subsystem of KBase model GCF_000017225.1, a genome-scale metabolic model of Methanococcus maripaludis C7. It holds 11 reactions and 7 genes.
The model file names no subsystems; reactions are grouped by the subsystem or pathway that their identifiers have in BiGG, VMH, KEGG or MetaCyc, so a group may be only a fragment of its pathway.

- L-Glutamate5-semialdehyde -> H2O + H+ + 1-Pyrroline-5-carboxylate in the cytosol. L-glutamate 5-semialdehyde dehydratase (spontaneous), no gene assigned.
- 2-Oxoglutarate + N-Acetylornithine <-> L-Glutamate + 2-Acetamido-5-oxopentanoate in the cytosol. N2-Acetyl-L-ornithine:2-oxoglutarate aminotransferase (EC 2.6.1.11), encoded by MMARC7_RS01785.
- Acetyl-CoA + L-Glutamate -> CoA + H+ + N-Acetyl-L-glutamate in the cytosol. Acetyl-CoA:L-glutamate N-acetyltransferase (EC 2.3.1.1), encoded by MMARC7_RS00735.
- L-Glutamate + N-Acetylornithine <-> Ornithine + N-Acetyl-L-glutamate in the cytosol. N2-Acetyl-L-ornithine:L-glutamate N-acetyltransferase (EC 2.3.1.35), encoded by MMARC7_RS00735.
- H2O + N-Acetylornithine <-> Acetate + Ornithine in the cytosol. N2-Acetyl-L-ornithine amidohydrolase (EC 3.5.1.14, 3.5.1.16), encoded by MMARC7_RS03265.
- Ornithine + Carbamoylphosphate -> Phosphate + H+ + Citrulline in the cytosol. Carbamoyl-phosphate:L-ornithine carbamoyltransferase (EC 2.1.3.3), encoded by MMARC7_RS08100.
- Ornithine -> NH3 + L-Proline in the cytosol. L-ornithine ammonia-lyase (cyclizing; L-proline-forming) (EC 4.3.1.12), no gene assigned.
- Ornithine + H+ -> CO2 + Putrescine in the cytosol. L-ornithine carboxy-lyase (putrescine-forming) (EC 4.1.1.17), no gene assigned.
- ATP + N-Acetyl-L-glutamate <-> ADP + n-acetylglutamyl-phosphate in the cytosol. ATP:N-acetyl-L-glutamate 5-phosphotransferase (EC 2.7.2.8), encoded by MMARC7_RS05455.
- NADPH + H+ + n-acetylglutamyl-phosphate -> NADP + Phosphate + 2-Acetamido-5-oxopentanoate in the cytosol. N-acetyl-L-glutamate-5-semialdehyde:NADP+ 5-oxidoreductase (phosphrylating) (EC 1.2.1.38), encoded by MMARC7_RS05785.
- H2O + Agmatine -> Urea + Putrescine in the cytosol. Agmatine amidinohydrolase (EC 3.5.3.11), encoded by MMARC7_RS04230.

Genes: MMARC7_RS00735, MMARC7_RS01785, MMARC7_RS05455, MMARC7_RS03265, MMARC7_RS04230, MMARC7_RS05785, MMARC7_RS08100